Redox homeostasis > thiol-based redox regulation > methionine sulfoxide reductase activities > methionine R-enantiomer sulfoxide reductase (MsrB)
Carpinus fangiana, MapMan bin assignment (PLAZA 5.0)

Identifier: 10.4.4.2
Parent bin: Redox homeostasis > thiol-based redox regulation > methionine sulfoxide reductase activities

Genes assigned to this bin (3):
- Cfa015541
- Cfa004774
- Cfa004775
